PanModel (Yeast-Species-GEMs, pan): Reactions with no subsystem (part 6 of 18)
Organism: Saccharomyces cerevisiae S288C
2502 reactions and 2009 genes.

633. glycoaldehyde transport (r_1813)
   glycolaldehyde [extracellular] <-> glycolaldehyde [cytoplasm]

634. glycolaldehyde:D+ oxidoreductase (r_4942), EC 1.2.1.21
   glycolaldehyde + H2O + NAD -> 2 H+ + NADH + glycolate  (cytoplasm)
   Genes: Geotrichum_candidum@Seq_6512

635. glycolate:oxygen 2-oxidoreductase (r_4711), EC 1.1.3.15
   oxygen + glycolate -> glyoxylate + hydrogen peroxide  (cytoplasm)
   Genes: Aspergillus_nidulans@Seq_6136 or Lachancea_fermentati@Seq_2357 or Xylona_heveae@Seq_6639 or yHMPu5000034605_Spencermartinsiella_europaea@Seq_3696 or yHMPu5000035650_Trigonopsis_variabilis@Seq_3837 or yHMPu5000035665_Middelhovenomyces_tepae@Seq_477 or yHMPu5000034667_Blastobotrys_serpentis@Seq_5053 or yHMPu5000035268_Wickerhamomyces_hampshirensis@Seq_3704

636. 4-hydroxybenzoate formation (r_0070)
   4-hydroxybenzoyl-CoA + H2O -> 4-hydroxybenzoate + CoA + H+  (mitochondrion)

637. 4-hydroxybenzoate transport (r_1611)
   4-hydroxybenzoate [cytoplasm] <-> 4-hydroxybenzoate [mitochondrion]

638. 4PP-IP5 depyrophosphorylation to IP6 (r_0073), EC 2.7.4.21, 2.7.4.24, 3.6.1.52, 3.6.1.60
   4-diphospho-1D-myo-inositol pentakisphosphate + H2O <-> 2 H+ + myo-inositol hexakisphosphate + phosphate  (cytoplasm)
   Genes: VIP1 or DDP1

639. 6PP-IP5 depyrophosphorylation to IP6 (r_0092), EC 2.7.4.21, 2.7.4.24, 3.6.1.52, 3.6.1.60
   6-diphospho-1D-myo-inositol pentakisphosphate + H2O <-> 2 H+ + myo-inositol hexakisphosphate + phosphate  (cytoplasm)
   Genes: VIP1 or DDP1

640. inositol hexakisphosphate transport (r_1849)
   myo-inositol hexakisphosphate [cytoplasm] <-> myo-inositol hexakisphosphate [nucleus]

641. myo-inositol phosphate transport via diffusion (extracellular to periplasm) (r_4452)
   myo-inositol hexakisphosphate [extracellular] <-> myo-inositol hexakisphosphate [cytoplasm]
   Note: NOTES: added after the Biolog update (PR #149); seed:rxn08925;myo-inositol hexakisphosphate_P Source

642. 5-diphosphoinositol-1,2,3,4,6-pentakisphosphate diphosphohydrolase (r_0082), EC 3.6.1.52, 3.6.1.60
   5-diphospho-1D-myo-inositol pentakisphosphate + H2O -> 2 H+ + myo-inositol hexakisphosphate + phosphate  (cytoplasm)
   Genes: DDP1

643. 5-methylthioribose-1-phosphate isomerase (r_0087)
   S-methyl-5-thio-alpha-D-ribose 1-phosphate <-> S-methyl-5-thio-D-ribulose 1-phosphate  (cytoplasm)
   Genes: MRI1

644. 5-methylthio-5-deoxy-D-ribulose 1-phosphate dehydratase (r_0086)
   S-methyl-5-thio-D-ribulose 1-phosphate -> 5-(methylsulfanyl)-2,3-dioxopentyl phosphate + H2O  (cytoplasm)
   Genes: MDE1

645. 5PP-IP5 pyrophosphorylation to 4,5-PP2-IP4 (r_0088), EC 2.7.4.21, 2.7.4.24
   5-diphospho-1D-myo-inositol pentakisphosphate + 2 H+ + phosphate <-> 4,5-bis(diphospho)-1D-myo-inositol tetrakisphosphate + H2O  (cytoplasm)
   Genes: VIP1

646. 5PP-IP5 pyrophosphorylation to 5,6-PP2-IP4 (r_0089), EC 2.7.4.21, 2.7.4.24
   5-diphospho-1D-myo-inositol pentakisphosphate + 2 H+ + phosphate <-> 5,6-bis(diphospho)-1D-myo-inositol tetrakisphosphate + H2O  (cytoplasm)
   Genes: VIP1

647. diphosphoinositol-1,3,4,6-tetrakisphosphate diphosphohydrolase (r_0357), EC 3.6.1.52, 3.6.1.60
   5,6-bis(diphospho)-1D-myo-inositol tetrakisphosphate + 3 H2O -> 6 H+ + myo-inositol 1,3,4,5,6-pentakisphosphate + 3 phosphate  (cytoplasm)
   Genes: DDP1

648. 1D-myo-inositol 1,3,4,5,6-pentakisphosphate diffusion (r_1560)
   myo-inositol 1,3,4,5,6-pentakisphosphate [cytoplasm] <-> myo-inositol 1,3,4,5,6-pentakisphosphate [nucleus]

649. acyl carrier protein synthase (r_0119), EC 2.7.8.7
   CoA + H2O -> adenosine 3',5'-bismonophosphate + 2 H+ + pantetheine 4'-phosphate  (mitochondrion)
   Genes: PPT2

650. adenosine 3',5'-bisphosphate transport (r_1642)
   adenosine 3',5'-bismonophosphate [cytoplasm] <-> adenosine 3',5'-bismonophosphate [mitochondrion]
   Genes: MRX21

651. panthetheine 4'-phosphate transport (r_1996)
   pantetheine 4'-phosphate [cytoplasm] <-> pantetheine 4'-phosphate [mitochondrion]

652. panthetheine-phosphate adenylyltransferase (r_1997)
   ATP + H+ + pantetheine 4'-phosphate -> 3'-dephospho-CoA + diphosphate  (mitochondrion)

653. catalase (r_0255), EC 1.11.1.6
   2 hydrogen peroxide -> 2 H2O + oxygen  (cytoplasm)
   Genes: Dekkera_bruxellensis@Seq_2430 or Metschnikowia_matae@Seq_2888 or CTA1 or CTT1 or HSP104 or NCR1 or yHAB166_Kazachstania_yakushimaensis@Seq_1553 or yHMPu5000034950_Citeromyces_hawaiiensis@Seq_3948 or yHMPu5000041863_Candida_gorgasii@Seq_1495
   Note: NOTES: added after Gapfilling;

654. geranylgeranyltranstransferase (r_0461)
   geranylgeranyl diphosphate + isopentenyl diphosphate -> diphosphate + pentaprenyl diphosphate  (cytoplasm)

655. pentaprenyl diphosphate transport (r_1242)
   pentaprenyl diphosphate [cytoplasm] <-> pentaprenyl diphosphate [mitochondrion]

656. glutathione peroxidase, mitochondria (r_0484)
   2 glutathione + hydrogen peroxide <-> glutathione disulfide + 2 H2O  (mitochondrion)
   Genes: GRX5

657. heme O monooxygenase (r_0530), EC 1.18.1.6
   heme o + NADH + oxygen -> H2O + heme a + NAD  (mitochondrion)
   Genes: COX15 or (ARH1 and YAH1)

658. heme a transport (r_4040)
   heme a [mitochondrion] <-> heme a [cytoplasm]

659. hydrogen peroxide reductase (thioredoxin) (r_0551), EC 1.11.1.15
   hydrogen peroxide + TRX1 -> 2 H2O + TRX1 disulphide  (mitochondrion)
   Genes: PRX1 and TRX3

660. L-asparaginase (r_0680), EC 3.5.1.1
   H2O + L-asparagine -> ammonium + L-aspartate  (extracellular)
   Genes: ASP1

661. leukotriene A4 hydrolase (r_0704), EC 3.3.2.6
   H2O + leukotriene A4 <-> (5S,6S)-di-HETE  (nucleus)
   Genes: LAP2

662. leukotriene A4 hydrolase (r_0706), EC 3.3.2.6
   H2O + leukotriene A4 <-> Delta(6)-trans,Delta(8)-cis-leukotriene B4  (nucleus)
   Genes: LAP2

663. leukotriene A4 hydrolase (r_0708), EC 3.3.2.6
   H2O + leukotriene A4 <-> leukotriene B4  (nucleus)
   Genes: LAP2

664. NADH dehydrogenase, cytosolic/mitochondrial (r_0770), EC 1.6.5.9
   H+ [cytoplasm] + NADH [cytoplasm] + ubiquinone-6 [mitochondrion] -> NAD [cytoplasm] + ubiquinol-6 [mitochondrion]
   Genes: NDE1

665. NADH:ubiquinone oxidoreductase (r_0773), EC 1.6.5.9
   H+ + NADH + ubiquinone-6 -> NAD + ubiquinol-6  (mitochondrion)
   Genes: NDI1

666. nucleoside diphosphatase (r_0791), EC 3.6.1.42
   H2O + UDP -> H+ + phosphate + UMP  (Golgi)
   Genes: GDA1

667. UMP transport (r_4611)
   UMP [cytoplasm] <-> UMP [Golgi]
   Note: NOTES: added after Gapfilling (PR #185); MNXR105127

668. nucleoside-diphosphatase (GDP), Golgi (r_0810), EC 3.6.1.42
   GDP + H2O -> GMP + H+ + phosphate  (Golgi)
   Genes: GDA1

669. GDP-mannose antiport (r_1165)
   GDP-alpha-D-mannose [cytoplasm] + GMP [Golgi] -> GDP-alpha-D-mannose [Golgi] + GMP [cytoplasm]
   Genes: VRG4

670. MIPC synthase (r_0747), EC 2.-.-.-, 2.4.-.-
   GDP-alpha-D-mannose + inositol-P-ceramide A (C24) -> GDP + mannosylinositol phosphorylceramide A (C24)  (Golgi)
   Genes: CSG2 and SUR1

671. inositolphosphotransferase (PI (1-16:0, 2-16:1) MIPC-A (C24)) (r_3348), EC 2.-.-.-
   mannosylinositol phosphorylceramide A (C24) [Golgi] + 1-phosphatidyl-1D-myo-inositol (1-16:0, 2-16:1) [Golgi membrane] -> inositol phosphomannosylinositol phosphoceramide A (C24) [Golgi] + diglyceride (1-16:0, 2-16:1) [Golgi membrane]
   Genes: IPT1

672. inositol phosphomannosylinositol phosphoceramide A (C24) [Golgi] SLIME rxn (r_1479)
   inositol phosphomannosylinositol phosphoceramide A (C24) [Golgi] -> 1.29853 inositol phosphomannosylinositol phosphoceramide backbone [Golgi] + 0.284483 C18:0 chain [cytoplasm] + 0.368644 C24:0 chain [cytoplasm]
   Note: NOTES: pseudo-reaction part of the SLIMEr formalism (PR #112); units in mg/gDWh

673. inositol phosphomannosylinositol phosphoceramide transport (r_4052)
   inositol phosphomannosylinositol phosphoceramide backbone [Golgi] -> inositol phosphomannosylinositol phosphoceramide backbone [cytoplasm]
   Note: NOTES: pseudo-reaction part of the SLIMEr formalism (PR #112); units in mg/gDWh

674. lipid chain pseudoreaction (r_4065)
   0.00808584 C16:0 chain + 0.0237302 C16:1 chain + 0.00226632 C18:0 chain + 0.00870664 C18:1 chain -> lipid chain  (cytoplasm)
   Note: NOTES: pseudo-reaction part of the SLIMEr formalism (PR #112); units in mg/gDWh

675. lipid pseudoreaction - merge (r_2108)
   lipid backbone + lipid chain -> lipid  (cytoplasm)
   Note: NOTES: pseudo-reaction part of the SLIMEr formalism (PR #112); units in mg/gDWh

676. M(IP)2C transport (r_1920)
   inositol phosphomannosylinositol phosphoceramide A (C24) [Golgi] <-> inositol phosphomannosylinositol phosphoceramide A (C24) [endoplasmic reticulum]

677. diglyceride (1-16:0, 2-16:1) transport, ER membrane-Golgi membrane (r_3789)
   diglyceride (1-16:0, 2-16:1) [endoplasmic reticulum membrane] <-> diglyceride (1-16:0, 2-16:1) [Golgi membrane]

678. inositolphosphotransferase (PI (1-16:1, 2-16:1) MIPC-A (C24)) (r_3349), EC 2.-.-.-
   mannosylinositol phosphorylceramide A (C24) [Golgi] + 1-phosphatidyl-1D-myo-inositol (1-16:1, 2-16:1) [Golgi membrane] -> inositol phosphomannosylinositol phosphoceramide A (C24) [Golgi] + diglyceride (1-16:1, 2-16:1) [Golgi membrane]
   Genes: IPT1

679. diglyceride (1-16:1, 2-16:1) transport, ER membrane-Golgi membrane (r_3790)
   diglyceride (1-16:1, 2-16:1) [endoplasmic reticulum membrane] <-> diglyceride (1-16:1, 2-16:1) [Golgi membrane]

680. inositolphosphotransferase (PI (1-18:0, 2-16:1) MIPC-A (C24)) (r_3350), EC 2.-.-.-
   mannosylinositol phosphorylceramide A (C24) [Golgi] + 1-phosphatidyl-1D-myo-inositol (1-18:0, 2-16:1) [Golgi membrane] -> inositol phosphomannosylinositol phosphoceramide A (C24) [Golgi] + diglyceride (1-18:0, 2-16:1) [Golgi membrane]
   Genes: IPT1

681. diglyceride (1-18:0, 2-16:1) transport, ER membrane-Golgi membrane (r_3791)
   diglyceride (1-18:0, 2-16:1) [endoplasmic reticulum membrane] <-> diglyceride (1-18:0, 2-16:1) [Golgi membrane]

682. inositolphosphotransferase (PI (1-18:1, 2-16:1) MIPC-A (C24)) (r_3351), EC 2.-.-.-
   mannosylinositol phosphorylceramide A (C24) [Golgi] + 1-phosphatidyl-1D-myo-inositol (1-18:1, 2-16:1) [Golgi membrane] -> inositol phosphomannosylinositol phosphoceramide A (C24) [Golgi] + diglyceride (1-18:1, 2-16:1) [Golgi membrane]
   Genes: IPT1

683. diglyceride (1-18:1, 2-16:1) transport, ER membrane-Golgi membrane (r_3792)
   diglyceride (1-18:1, 2-16:1) [endoplasmic reticulum membrane] <-> diglyceride (1-18:1, 2-16:1) [Golgi membrane]

684. inositolphosphotransferase (PI (1-16:0, 2-18:1) MIPC-A (C24)) (r_3352), EC 2.-.-.-
   mannosylinositol phosphorylceramide A (C24) [Golgi] + 1-phosphatidyl-1D-myo-inositol (1-16:0, 2-18:1) [Golgi membrane] -> inositol phosphomannosylinositol phosphoceramide A (C24) [Golgi] + diglyceride (1-16:0, 2-18:1) [Golgi membrane]
   Genes: IPT1

685. diglyceride (1-16:0, 2-18:1) transport, ER membrane-Golgi membrane (r_3793)
   diglyceride (1-16:0, 2-18:1) [endoplasmic reticulum membrane] <-> diglyceride (1-16:0, 2-18:1) [Golgi membrane]

686. inositolphosphotransferase (PI (1-16:1, 2-18:1) MIPC-A (C24)) (r_3353), EC 2.-.-.-
   mannosylinositol phosphorylceramide A (C24) [Golgi] + 1-phosphatidyl-1D-myo-inositol (1-16:1, 2-18:1) [Golgi membrane] -> inositol phosphomannosylinositol phosphoceramide A (C24) [Golgi] + diglyceride (1-16:1, 2-18:1) [Golgi membrane]
   Genes: IPT1

687. diglyceride (1-16:1, 2-18:1) transport, ER membrane-Golgi membrane (r_3794)
   diglyceride (1-16:1, 2-18:1) [endoplasmic reticulum membrane] <-> diglyceride (1-16:1, 2-18:1) [Golgi membrane]

688. inositolphosphotransferase (PI (1-18:0, 2-18:1) MIPC-A (C24)) (r_3354), EC 2.-.-.-
   mannosylinositol phosphorylceramide A (C24) [Golgi] + 1-phosphatidyl-1D-myo-inositol (1-18:0, 2-18:1) [Golgi membrane] -> inositol phosphomannosylinositol phosphoceramide A (C24) [Golgi] + diglyceride (1-18:0, 2-18:1) [Golgi membrane]
   Genes: IPT1

689. diglyceride (1-18:0, 2-18:1) transport, ER membrane-Golgi membrane (r_3795)
   diglyceride (1-18:0, 2-18:1) [endoplasmic reticulum membrane] <-> diglyceride (1-18:0, 2-18:1) [Golgi membrane]

690. inositolphosphotransferase (PI (1-18:1, 2-18:1) MIPC-A (C24)) (r_3355), EC 2.-.-.-
   mannosylinositol phosphorylceramide A (C24) [Golgi] + 1-phosphatidyl-1D-myo-inositol (1-18:1, 2-18:1) [Golgi membrane] -> inositol phosphomannosylinositol phosphoceramide A (C24) [Golgi] + diglyceride (1-18:1, 2-18:1) [Golgi membrane]
   Genes: IPT1

691. diglyceride (1-18:1, 2-18:1) transport, ER membrane-Golgi membrane (r_3796)
   diglyceride (1-18:1, 2-18:1) [endoplasmic reticulum membrane] <-> diglyceride (1-18:1, 2-18:1) [Golgi membrane]

692. mannosylinositol phosphorylceramide A (C24) [Golgi] SLIME rxn (r_1513)
   mannosylinositol phosphorylceramide A (C24) [Golgi] -> 1.05641 mannosylinositol phosphorylceramide backbone [Golgi] + 0.284483 C18:0 chain [cytoplasm] + 0.368644 C24:0 chain [cytoplasm]
   Note: NOTES: pseudo-reaction part of the SLIMEr formalism (PR #112); units in mg/gDWh

693. mannosylinositol phosphorylceramide transport (r_4054)
   mannosylinositol phosphorylceramide backbone [Golgi] -> mannosylinositol phosphorylceramide backbone [cytoplasm]
   Note: NOTES: pseudo-reaction part of the SLIMEr formalism (PR #112); units in mg/gDWh

694. MIPC transport (r_1937)
   mannosylinositol phosphorylceramide A (C24) [Golgi] <-> mannosylinositol phosphorylceramide A (C24) [endoplasmic reticulum]

695. MIPC synthase (r_0748), EC 2.-.-.-, 2.4.-.-
   GDP-alpha-D-mannose + inositol-P-ceramide A (C26) -> GDP + mannosylinositol phosphorylceramide A (C26)  (Golgi)
   Genes: CSG2 and SUR1

696. inositolphosphotransferase (PI (1-16:0, 2-16:1) MIPC-A (C26)) (r_3356), EC 2.-.-.-
   mannosylinositol phosphorylceramide A (C26) [Golgi] + 1-phosphatidyl-1D-myo-inositol (1-16:0, 2-16:1) [Golgi membrane] -> inositol phosphomannosylinositol phosphoceramide A (C26) [Golgi] + diglyceride (1-16:0, 2-16:1) [Golgi membrane]
   Genes: IPT1

697. inositol phosphomannosylinositol phosphoceramide A (C26) [Golgi] SLIME rxn (r_1480)
   inositol phosphomannosylinositol phosphoceramide A (C26) [Golgi] -> 1.32658 inositol phosphomannosylinositol phosphoceramide backbone [Golgi] + 0.284483 C18:0 chain [cytoplasm] + 0.396698 C26:0 chain [cytoplasm]
   Note: NOTES: pseudo-reaction part of the SLIMEr formalism (PR #112); units in mg/gDWh

698. M(IP)2C transport (r_1925)
   inositol phosphomannosylinositol phosphoceramide A (C26) [Golgi] <-> inositol phosphomannosylinositol phosphoceramide A (C26) [endoplasmic reticulum]

699. inositolphosphotransferase (PI (1-16:1, 2-16:1) MIPC-A (C26)) (r_3357), EC 2.-.-.-
   mannosylinositol phosphorylceramide A (C26) [Golgi] + 1-phosphatidyl-1D-myo-inositol (1-16:1, 2-16:1) [Golgi membrane] -> inositol phosphomannosylinositol phosphoceramide A (C26) [Golgi] + diglyceride (1-16:1, 2-16:1) [Golgi membrane]
   Genes: IPT1

700. inositolphosphotransferase (PI (1-18:0, 2-16:1) MIPC-A (C26)) (r_3358), EC 2.-.-.-
   mannosylinositol phosphorylceramide A (C26) [Golgi] + 1-phosphatidyl-1D-myo-inositol (1-18:0, 2-16:1) [Golgi membrane] -> inositol phosphomannosylinositol phosphoceramide A (C26) [Golgi] + diglyceride (1-18:0, 2-16:1) [Golgi membrane]
   Genes: IPT1

701. inositolphosphotransferase (PI (1-18:1, 2-16:1) MIPC-A (C26)) (r_3359), EC 2.-.-.-
   mannosylinositol phosphorylceramide A (C26) [Golgi] + 1-phosphatidyl-1D-myo-inositol (1-18:1, 2-16:1) [Golgi membrane] -> inositol phosphomannosylinositol phosphoceramide A (C26) [Golgi] + diglyceride (1-18:1, 2-16:1) [Golgi membrane]
   Genes: IPT1

702. inositolphosphotransferase (PI (1-16:0, 2-18:1) MIPC-A (C26)) (r_3360), EC 2.-.-.-
   mannosylinositol phosphorylceramide A (C26) [Golgi] + 1-phosphatidyl-1D-myo-inositol (1-16:0, 2-18:1) [Golgi membrane] -> inositol phosphomannosylinositol phosphoceramide A (C26) [Golgi] + diglyceride (1-16:0, 2-18:1) [Golgi membrane]
   Genes: IPT1

703. inositolphosphotransferase (PI (1-16:1, 2-18:1) MIPC-A (C26)) (r_3361), EC 2.-.-.-
   mannosylinositol phosphorylceramide A (C26) [Golgi] + 1-phosphatidyl-1D-myo-inositol (1-16:1, 2-18:1) [Golgi membrane] -> inositol phosphomannosylinositol phosphoceramide A (C26) [Golgi] + diglyceride (1-16:1, 2-18:1) [Golgi membrane]
   Genes: IPT1

704. inositolphosphotransferase (PI (1-18:0, 2-18:1) MIPC-A (C26)) (r_3362), EC 2.-.-.-
   mannosylinositol phosphorylceramide A (C26) [Golgi] + 1-phosphatidyl-1D-myo-inositol (1-18:0, 2-18:1) [Golgi membrane] -> inositol phosphomannosylinositol phosphoceramide A (C26) [Golgi] + diglyceride (1-18:0, 2-18:1) [Golgi membrane]
   Genes: IPT1

705. inositolphosphotransferase (PI (1-18:1, 2-18:1) MIPC-A (C26)) (r_3363), EC 2.-.-.-
   mannosylinositol phosphorylceramide A (C26) [Golgi] + 1-phosphatidyl-1D-myo-inositol (1-18:1, 2-18:1) [Golgi membrane] -> inositol phosphomannosylinositol phosphoceramide A (C26) [Golgi] + diglyceride (1-18:1, 2-18:1) [Golgi membrane]
   Genes: IPT1

706. mannosylinositol phosphorylceramide A (C26) [Golgi] SLIME rxn (r_1514)
   mannosylinositol phosphorylceramide A (C26) [Golgi] -> 1.08446 mannosylinositol phosphorylceramide backbone [Golgi] + 0.284483 C18:0 chain [cytoplasm] + 0.396698 C26:0 chain [cytoplasm]
   Note: NOTES: pseudo-reaction part of the SLIMEr formalism (PR #112); units in mg/gDWh

707. MIPC transport (r_1942)
   mannosylinositol phosphorylceramide A (C26) [Golgi] <-> mannosylinositol phosphorylceramide A (C26) [endoplasmic reticulum]

708. MIPC synthase (r_0749), EC 2.-.-.-, 2.4.-.-
   GDP-alpha-D-mannose + inositol-P-ceramide B' (C24) -> GDP + mannosylinositol phosphorylceramide B' (C24)  (Golgi)
   Genes: CSG2 and SUR1

709. inositolphosphotransferase (PI (1-16:0, 2-16:1) MIPC-B' (C24)) (r_3364), EC 2.-.-.-
   mannosylinositol phosphorylceramide B' (C24) [Golgi] + 1-phosphatidyl-1D-myo-inositol (1-16:0, 2-16:1) [Golgi membrane] -> inositol phosphomannosylinositol phosphoceramide B' (C24) [Golgi] + diglyceride (1-16:0, 2-16:1) [Golgi membrane]
   Genes: IPT1

710. inositol phosphomannosylinositol phosphoceramide B' (C24) [Golgi] SLIME rxn (r_1481)
   inositol phosphomannosylinositol phosphoceramide B' (C24) [Golgi] -> 1.31453 inositol phosphomannosylinositol phosphoceramide backbone [Golgi] + 0.284483 C18:0 chain [cytoplasm] + 0.368644 C24:0 chain [cytoplasm]
   Note: NOTES: pseudo-reaction part of the SLIMEr formalism (PR #112); units in mg/gDWh

711. M(IP)2C transport (r_1922)
   inositol phosphomannosylinositol phosphoceramide B' (C24) [Golgi] <-> inositol phosphomannosylinositol phosphoceramide B' (C24) [endoplasmic reticulum]

712. inositolphosphotransferase (PI (1-16:1, 2-16:1) MIPC-B' (C24)) (r_3365), EC 2.-.-.-
   mannosylinositol phosphorylceramide B' (C24) [Golgi] + 1-phosphatidyl-1D-myo-inositol (1-16:1, 2-16:1) [Golgi membrane] -> inositol phosphomannosylinositol phosphoceramide B' (C24) [Golgi] + diglyceride (1-16:1, 2-16:1) [Golgi membrane]
   Genes: IPT1

713. inositolphosphotransferase (PI (1-18:0, 2-16:1) MIPC-B' (C24)) (r_3366), EC 2.-.-.-
   mannosylinositol phosphorylceramide B' (C24) [Golgi] + 1-phosphatidyl-1D-myo-inositol (1-18:0, 2-16:1) [Golgi membrane] -> inositol phosphomannosylinositol phosphoceramide B' (C24) [Golgi] + diglyceride (1-18:0, 2-16:1) [Golgi membrane]
   Genes: IPT1

714. inositolphosphotransferase (PI (1-18:1, 2-16:1) MIPC-B' (C24)) (r_3367), EC 2.-.-.-
   mannosylinositol phosphorylceramide B' (C24) [Golgi] + 1-phosphatidyl-1D-myo-inositol (1-18:1, 2-16:1) [Golgi membrane] -> inositol phosphomannosylinositol phosphoceramide B' (C24) [Golgi] + diglyceride (1-18:1, 2-16:1) [Golgi membrane]
   Genes: IPT1

715. inositolphosphotransferase (PI (1-16:0, 2-18:1) MIPC-B' (C24)) (r_3368), EC 2.-.-.-
   mannosylinositol phosphorylceramide B' (C24) [Golgi] + 1-phosphatidyl-1D-myo-inositol (1-16:0, 2-18:1) [Golgi membrane] -> inositol phosphomannosylinositol phosphoceramide B' (C24) [Golgi] + diglyceride (1-16:0, 2-18:1) [Golgi membrane]
   Genes: IPT1

716. inositolphosphotransferase (PI (1-16:1, 2-18:1) MIPC-B' (C24)) (r_3369), EC 2.-.-.-
   mannosylinositol phosphorylceramide B' (C24) [Golgi] + 1-phosphatidyl-1D-myo-inositol (1-16:1, 2-18:1) [Golgi membrane] -> inositol phosphomannosylinositol phosphoceramide B' (C24) [Golgi] + diglyceride (1-16:1, 2-18:1) [Golgi membrane]
   Genes: IPT1

717. inositolphosphotransferase (PI (1-18:0, 2-18:1) MIPC-B' (C24)) (r_3370), EC 2.-.-.-
   mannosylinositol phosphorylceramide B' (C24) [Golgi] + 1-phosphatidyl-1D-myo-inositol (1-18:0, 2-18:1) [Golgi membrane] -> inositol phosphomannosylinositol phosphoceramide B' (C24) [Golgi] + diglyceride (1-18:0, 2-18:1) [Golgi membrane]
   Genes: IPT1

718. inositolphosphotransferase (PI (1-18:1, 2-18:1) MIPC-B' (C24)) (r_3371), EC 2.-.-.-
   mannosylinositol phosphorylceramide B' (C24) [Golgi] + 1-phosphatidyl-1D-myo-inositol (1-18:1, 2-18:1) [Golgi membrane] -> inositol phosphomannosylinositol phosphoceramide B' (C24) [Golgi] + diglyceride (1-18:1, 2-18:1) [Golgi membrane]
   Genes: IPT1

719. mannosylinositol phosphorylceramide B' (C24) [Golgi] SLIME rxn (r_1509)
   mannosylinositol phosphorylceramide B' (C24) [Golgi] -> 1.07241 mannosylinositol phosphorylceramide backbone [Golgi] + 0.284483 C18:0 chain [cytoplasm] + 0.368644 C24:0 chain [cytoplasm]
   Note: NOTES: pseudo-reaction part of the SLIMEr formalism (PR #112); units in mg/gDWh

720. MIPC transport (r_1939)
   mannosylinositol phosphorylceramide B' (C24) [Golgi] <-> mannosylinositol phosphorylceramide B' (C24) [endoplasmic reticulum]

721. MIPC synthase (r_0750), EC 2.-.-.-, 2.4.-.-
   GDP-alpha-D-mannose + inositol-P-ceramide B' (C26) -> GDP + mannosylinositol phosphorylceramide B' (C26)  (Golgi)
   Genes: CSG2 and SUR1

722. inositolphosphotransferase (PI (1-16:0, 2-16:1) MIPC-B' (C26)) (r_3372), EC 2.-.-.-
   mannosylinositol phosphorylceramide B' (C26) [Golgi] + 1-phosphatidyl-1D-myo-inositol (1-16:0, 2-16:1) [Golgi membrane] -> inositol phosphomannosylinositol phosphoceramide B' (C26) [Golgi] + diglyceride (1-16:0, 2-16:1) [Golgi membrane]
   Genes: IPT1

723. inositol phosphomannosylinositol phosphoceramide B' (C26) [Golgi] SLIME rxn (r_1482)
   inositol phosphomannosylinositol phosphoceramide B' (C26) [Golgi] -> 1.34258 inositol phosphomannosylinositol phosphoceramide backbone [Golgi] + 0.284483 C18:0 chain [cytoplasm] + 0.396698 C26:0 chain [cytoplasm]
   Note: NOTES: pseudo-reaction part of the SLIMEr formalism (PR #112); units in mg/gDWh

724. M(IP)2C transport (r_1927)
   inositol phosphomannosylinositol phosphoceramide B' (C26) [Golgi] <-> inositol phosphomannosylinositol phosphoceramide B' (C26) [endoplasmic reticulum]

725. inositolphosphotransferase (PI (1-16:1, 2-16:1) MIPC-B' (C26)) (r_3373), EC 2.-.-.-
   mannosylinositol phosphorylceramide B' (C26) [Golgi] + 1-phosphatidyl-1D-myo-inositol (1-16:1, 2-16:1) [Golgi membrane] -> inositol phosphomannosylinositol phosphoceramide B' (C26) [Golgi] + diglyceride (1-16:1, 2-16:1) [Golgi membrane]
   Genes: IPT1

726. inositolphosphotransferase (PI (1-18:0, 2-16:1) MIPC-B' (C26)) (r_3374), EC 2.-.-.-
   mannosylinositol phosphorylceramide B' (C26) [Golgi] + 1-phosphatidyl-1D-myo-inositol (1-18:0, 2-16:1) [Golgi membrane] -> inositol phosphomannosylinositol phosphoceramide B' (C26) [Golgi] + diglyceride (1-18:0, 2-16:1) [Golgi membrane]
   Genes: IPT1

727. inositolphosphotransferase (PI (1-18:1, 2-16:1) MIPC-B' (C26)) (r_3375), EC 2.-.-.-
   mannosylinositol phosphorylceramide B' (C26) [Golgi] + 1-phosphatidyl-1D-myo-inositol (1-18:1, 2-16:1) [Golgi membrane] -> inositol phosphomannosylinositol phosphoceramide B' (C26) [Golgi] + diglyceride (1-18:1, 2-16:1) [Golgi membrane]
   Genes: IPT1

728. inositolphosphotransferase (PI (1-16:0, 2-18:1) MIPC-B' (C26)) (r_3376), EC 2.-.-.-
   mannosylinositol phosphorylceramide B' (C26) [Golgi] + 1-phosphatidyl-1D-myo-inositol (1-16:0, 2-18:1) [Golgi membrane] -> inositol phosphomannosylinositol phosphoceramide B' (C26) [Golgi] + diglyceride (1-16:0, 2-18:1) [Golgi membrane]
   Genes: IPT1

729. inositolphosphotransferase (PI (1-16:1, 2-18:1) MIPC-B' (C26)) (r_3377), EC 2.-.-.-
   mannosylinositol phosphorylceramide B' (C26) [Golgi] + 1-phosphatidyl-1D-myo-inositol (1-16:1, 2-18:1) [Golgi membrane] -> inositol phosphomannosylinositol phosphoceramide B' (C26) [Golgi] + diglyceride (1-16:1, 2-18:1) [Golgi membrane]
   Genes: IPT1

730. inositolphosphotransferase (PI (1-18:0, 2-18:1) MIPC-B' (C26)) (r_3378), EC 2.-.-.-
   mannosylinositol phosphorylceramide B' (C26) [Golgi] + 1-phosphatidyl-1D-myo-inositol (1-18:0, 2-18:1) [Golgi membrane] -> inositol phosphomannosylinositol phosphoceramide B' (C26) [Golgi] + diglyceride (1-18:0, 2-18:1) [Golgi membrane]
   Genes: IPT1

731. inositolphosphotransferase (PI (1-18:1, 2-18:1) MIPC-B' (C26)) (r_3379), EC 2.-.-.-
   mannosylinositol phosphorylceramide B' (C26) [Golgi] + 1-phosphatidyl-1D-myo-inositol (1-18:1, 2-18:1) [Golgi membrane] -> inositol phosphomannosylinositol phosphoceramide B' (C26) [Golgi] + diglyceride (1-18:1, 2-18:1) [Golgi membrane]
   Genes: IPT1

732. mannosylinositol phosphorylceramide B' (C26) [Golgi] SLIME rxn (r_1510)
   mannosylinositol phosphorylceramide B' (C26) [Golgi] -> 1.10046 mannosylinositol phosphorylceramide backbone [Golgi] + 0.284483 C18:0 chain [cytoplasm] + 0.396698 C26:0 chain [cytoplasm]
   Note: NOTES: pseudo-reaction part of the SLIMEr formalism (PR #112); units in mg/gDWh

733. MIPC transport (r_1944)
   mannosylinositol phosphorylceramide B' (C26) [Golgi] <-> mannosylinositol phosphorylceramide B' (C26) [endoplasmic reticulum]

734. MIPC synthase (r_0751), EC 2.-.-.-, 2.4.-.-
   GDP-alpha-D-mannose + inositol-P-ceramide B (C24) -> GDP + mannosylinositol phosphorylceramide B (C24)  (Golgi)
   Genes: CSG2 and SUR1

735. inositolphosphotransferase (PI (1-16:0, 2-16:1) MIPC-B (C24)) (r_3380), EC 2.-.-.-
   mannosylinositol phosphorylceramide B (C24) [Golgi] + 1-phosphatidyl-1D-myo-inositol (1-16:0, 2-16:1) [Golgi membrane] -> inositol phosphomannosylinositol phosphoceramide B (C24) [Golgi] + diglyceride (1-16:0, 2-16:1) [Golgi membrane]
   Genes: IPT1

736. inositol phosphomannosylinositol phosphoceramide B (C24) [Golgi] SLIME rxn (r_1483)
   inositol phosphomannosylinositol phosphoceramide B (C24) [Golgi] -> 1.31453 inositol phosphomannosylinositol phosphoceramide backbone [Golgi] + 0.284483 C18:0 chain [cytoplasm] + 0.368644 C24:0 chain [cytoplasm]
   Note: NOTES: pseudo-reaction part of the SLIMEr formalism (PR #112); units in mg/gDWh

737. M(IP)2C transport (r_1921)
   inositol phosphomannosylinositol phosphoceramide B (C24) [Golgi] <-> inositol phosphomannosylinositol phosphoceramide B (C24) [endoplasmic reticulum]

738. inositolphosphotransferase (PI (1-16:1, 2-16:1) MIPC-B (C24)) (r_3381), EC 2.-.-.-
   mannosylinositol phosphorylceramide B (C24) [Golgi] + 1-phosphatidyl-1D-myo-inositol (1-16:1, 2-16:1) [Golgi membrane] -> inositol phosphomannosylinositol phosphoceramide B (C24) [Golgi] + diglyceride (1-16:1, 2-16:1) [Golgi membrane]
   Genes: IPT1

739. inositolphosphotransferase (PI (1-18:0, 2-16:1) MIPC-B (C24)) (r_3382), EC 2.-.-.-
   mannosylinositol phosphorylceramide B (C24) [Golgi] + 1-phosphatidyl-1D-myo-inositol (1-18:0, 2-16:1) [Golgi membrane] -> inositol phosphomannosylinositol phosphoceramide B (C24) [Golgi] + diglyceride (1-18:0, 2-16:1) [Golgi membrane]
   Genes: IPT1

740. inositolphosphotransferase (PI (1-18:1, 2-16:1) MIPC-B (C24)) (r_3383), EC 2.-.-.-
   mannosylinositol phosphorylceramide B (C24) [Golgi] + 1-phosphatidyl-1D-myo-inositol (1-18:1, 2-16:1) [Golgi membrane] -> inositol phosphomannosylinositol phosphoceramide B (C24) [Golgi] + diglyceride (1-18:1, 2-16:1) [Golgi membrane]
   Genes: IPT1

741. inositolphosphotransferase (PI (1-16:0, 2-18:1) MIPC-B (C24)) (r_3384), EC 2.-.-.-
   mannosylinositol phosphorylceramide B (C24) [Golgi] + 1-phosphatidyl-1D-myo-inositol (1-16:0, 2-18:1) [Golgi membrane] -> inositol phosphomannosylinositol phosphoceramide B (C24) [Golgi] + diglyceride (1-16:0, 2-18:1) [Golgi membrane]
   Genes: IPT1

742. inositolphosphotransferase (PI (1-16:1, 2-18:1) MIPC-B (C24)) (r_3385), EC 2.-.-.-
   mannosylinositol phosphorylceramide B (C24) [Golgi] + 1-phosphatidyl-1D-myo-inositol (1-16:1, 2-18:1) [Golgi membrane] -> inositol phosphomannosylinositol phosphoceramide B (C24) [Golgi] + diglyceride (1-16:1, 2-18:1) [Golgi membrane]
   Genes: IPT1

743. inositolphosphotransferase (PI (1-18:0, 2-18:1) MIPC-B (C24)) (r_3386), EC 2.-.-.-
   mannosylinositol phosphorylceramide B (C24) [Golgi] + 1-phosphatidyl-1D-myo-inositol (1-18:0, 2-18:1) [Golgi membrane] -> inositol phosphomannosylinositol phosphoceramide B (C24) [Golgi] + diglyceride (1-18:0, 2-18:1) [Golgi membrane]
   Genes: IPT1

744. inositolphosphotransferase (PI (1-18:1, 2-18:1) MIPC-B (C24)) (r_3387), EC 2.-.-.-
   mannosylinositol phosphorylceramide B (C24) [Golgi] + 1-phosphatidyl-1D-myo-inositol (1-18:1, 2-18:1) [Golgi membrane] -> inositol phosphomannosylinositol phosphoceramide B (C24) [Golgi] + diglyceride (1-18:1, 2-18:1) [Golgi membrane]
   Genes: IPT1

745. mannosylinositol phosphorylceramide B (C24) [Golgi] SLIME rxn (r_1515)
   mannosylinositol phosphorylceramide B (C24) [Golgi] -> 1.07241 mannosylinositol phosphorylceramide backbone [Golgi] + 0.284483 C18:0 chain [cytoplasm] + 0.368644 C24:0 chain [cytoplasm]
   Note: NOTES: pseudo-reaction part of the SLIMEr formalism (PR #112); units in mg/gDWh

746. MIPC transport (r_1938)
   mannosylinositol phosphorylceramide B (C24) [Golgi] <-> mannosylinositol phosphorylceramide B (C24) [endoplasmic reticulum]

747. MIPC synthase (r_0752), EC 2.-.-.-, 2.4.-.-
   GDP-alpha-D-mannose + inositol-P-ceramide B (C26) -> GDP + mannosylinositol phosphorylceramide B (C26)  (Golgi)
   Genes: CSG2 and SUR1

748. inositolphosphotransferase (PI (1-16:0, 2-16:1) MIPC-B (C26)) (r_3388), EC 2.-.-.-
   mannosylinositol phosphorylceramide B (C26) [Golgi] + 1-phosphatidyl-1D-myo-inositol (1-16:0, 2-16:1) [Golgi membrane] -> inositol phosphomannosylinositol phosphoceramide B (C26) [Golgi] + diglyceride (1-16:0, 2-16:1) [Golgi membrane]
   Genes: IPT1

749. inositol phosphomannosylinositol phosphoceramide B (C26) [Golgi] SLIME rxn (r_1484)
   inositol phosphomannosylinositol phosphoceramide B (C26) [Golgi] -> 1.34258 inositol phosphomannosylinositol phosphoceramide backbone [Golgi] + 0.284483 C18:0 chain [cytoplasm] + 0.396698 C26:0 chain [cytoplasm]
   Note: NOTES: pseudo-reaction part of the SLIMEr formalism (PR #112); units in mg/gDWh

750. M(IP)2C transport (r_1926)
   inositol phosphomannosylinositol phosphoceramide B (C26) [Golgi] <-> inositol phosphomannosylinositol phosphoceramide B (C26) [endoplasmic reticulum]

751. inositolphosphotransferase (PI (1-16:1, 2-16:1) MIPC-B (C26)) (r_3389), EC 2.-.-.-
   mannosylinositol phosphorylceramide B (C26) [Golgi] + 1-phosphatidyl-1D-myo-inositol (1-16:1, 2-16:1) [Golgi membrane] -> inositol phosphomannosylinositol phosphoceramide B (C26) [Golgi] + diglyceride (1-16:1, 2-16:1) [Golgi membrane]
   Genes: IPT1

752. inositolphosphotransferase (PI (1-18:0, 2-16:1) MIPC-B (C26)) (r_3390), EC 2.-.-.-
   mannosylinositol phosphorylceramide B (C26) [Golgi] + 1-phosphatidyl-1D-myo-inositol (1-18:0, 2-16:1) [Golgi membrane] -> inositol phosphomannosylinositol phosphoceramide B (C26) [Golgi] + diglyceride (1-18:0, 2-16:1) [Golgi membrane]
   Genes: IPT1

753. inositolphosphotransferase (PI (1-18:1, 2-16:1) MIPC-B (C26)) (r_3391), EC 2.-.-.-
   mannosylinositol phosphorylceramide B (C26) [Golgi] + 1-phosphatidyl-1D-myo-inositol (1-18:1, 2-16:1) [Golgi membrane] -> inositol phosphomannosylinositol phosphoceramide B (C26) [Golgi] + diglyceride (1-18:1, 2-16:1) [Golgi membrane]
   Genes: IPT1

754. inositolphosphotransferase (PI (1-16:0, 2-18:1) MIPC-B (C26)) (r_3392), EC 2.-.-.-
   mannosylinositol phosphorylceramide B (C26) [Golgi] + 1-phosphatidyl-1D-myo-inositol (1-16:0, 2-18:1) [Golgi membrane] -> inositol phosphomannosylinositol phosphoceramide B (C26) [Golgi] + diglyceride (1-16:0, 2-18:1) [Golgi membrane]
   Genes: IPT1

755. inositolphosphotransferase (PI (1-16:1, 2-18:1) MIPC-B (C26)) (r_3393), EC 2.-.-.-
   mannosylinositol phosphorylceramide B (C26) [Golgi] + 1-phosphatidyl-1D-myo-inositol (1-16:1, 2-18:1) [Golgi membrane] -> inositol phosphomannosylinositol phosphoceramide B (C26) [Golgi] + diglyceride (1-16:1, 2-18:1) [Golgi membrane]
   Genes: IPT1

756. inositolphosphotransferase (PI (1-18:0, 2-18:1) MIPC-B (C26)) (r_3394), EC 2.-.-.-
   mannosylinositol phosphorylceramide B (C26) [Golgi] + 1-phosphatidyl-1D-myo-inositol (1-18:0, 2-18:1) [Golgi membrane] -> inositol phosphomannosylinositol phosphoceramide B (C26) [Golgi] + diglyceride (1-18:0, 2-18:1) [Golgi membrane]
   Genes: IPT1

757. inositolphosphotransferase (PI (1-18:1, 2-18:1) MIPC-B (C26)) (r_3395), EC 2.-.-.-
   mannosylinositol phosphorylceramide B (C26) [Golgi] + 1-phosphatidyl-1D-myo-inositol (1-18:1, 2-18:1) [Golgi membrane] -> inositol phosphomannosylinositol phosphoceramide B (C26) [Golgi] + diglyceride (1-18:1, 2-18:1) [Golgi membrane]
   Genes: IPT1

758. mannosylinositol phosphorylceramide B (C26) [Golgi] SLIME rxn (r_1516)
   mannosylinositol phosphorylceramide B (C26) [Golgi] -> 1.10046 mannosylinositol phosphorylceramide backbone [Golgi] + 0.284483 C18:0 chain [cytoplasm] + 0.396698 C26:0 chain [cytoplasm]
   Note: NOTES: pseudo-reaction part of the SLIMEr formalism (PR #112); units in mg/gDWh

759. MIPC transport (r_1943)
   mannosylinositol phosphorylceramide B (C26) [Golgi] <-> mannosylinositol phosphorylceramide B (C26) [endoplasmic reticulum]

760. MIPC synthase (r_0753), EC 2.-.-.-, 2.4.-.-
   GDP-alpha-D-mannose + inositol-P-ceramide C (C24) -> GDP + mannosylinositol phosphorylceramide C (C24)  (Golgi)
   Genes: CSG2 and SUR1

761. inositolphosphotransferase (PI (1-16:0, 2-16:1) MIPC-C (C24)) (r_3396), EC 2.-.-.-
   mannosylinositol phosphorylceramide C (C24) [Golgi] + 1-phosphatidyl-1D-myo-inositol (1-16:0, 2-16:1) [Golgi membrane] -> inositol phosphomannosylinositol phosphoceramide C (C24) [Golgi] + diglyceride (1-16:0, 2-16:1) [Golgi membrane]
   Genes: IPT1

762. inositol phosphomannosylinositol phosphoceramide C (C24) [Golgi] SLIME rxn (r_1485)
   inositol phosphomannosylinositol phosphoceramide C (C24) [Golgi] -> 1.33053 inositol phosphomannosylinositol phosphoceramide backbone [Golgi] + 0.284483 C18:0 chain [cytoplasm] + 0.368644 C24:0 chain [cytoplasm]
   Note: NOTES: pseudo-reaction part of the SLIMEr formalism (PR #112); units in mg/gDWh

763. M(IP)2C transport (r_1923)
   inositol phosphomannosylinositol phosphoceramide C (C24) [Golgi] <-> inositol phosphomannosylinositol phosphoceramide C (C24) [endoplasmic reticulum]

764. inositolphosphotransferase (PI (1-16:1, 2-16:1) MIPC-C (C24)) (r_3397), EC 2.-.-.-
   mannosylinositol phosphorylceramide C (C24) [Golgi] + 1-phosphatidyl-1D-myo-inositol (1-16:1, 2-16:1) [Golgi membrane] -> inositol phosphomannosylinositol phosphoceramide C (C24) [Golgi] + diglyceride (1-16:1, 2-16:1) [Golgi membrane]
   Genes: IPT1

765. inositolphosphotransferase (PI (1-18:0, 2-16:1) MIPC-C (C24)) (r_3398), EC 2.-.-.-
   mannosylinositol phosphorylceramide C (C24) [Golgi] + 1-phosphatidyl-1D-myo-inositol (1-18:0, 2-16:1) [Golgi membrane] -> inositol phosphomannosylinositol phosphoceramide C (C24) [Golgi] + diglyceride (1-18:0, 2-16:1) [Golgi membrane]
   Genes: IPT1

766. inositolphosphotransferase (PI (1-18:1, 2-16:1) MIPC-C (C24)) (r_3399), EC 2.-.-.-
   mannosylinositol phosphorylceramide C (C24) [Golgi] + 1-phosphatidyl-1D-myo-inositol (1-18:1, 2-16:1) [Golgi membrane] -> inositol phosphomannosylinositol phosphoceramide C (C24) [Golgi] + diglyceride (1-18:1, 2-16:1) [Golgi membrane]
   Genes: IPT1

767. inositolphosphotransferase (PI (1-16:0, 2-18:1) MIPC-C (C24)) (r_3400), EC 2.-.-.-
   mannosylinositol phosphorylceramide C (C24) [Golgi] + 1-phosphatidyl-1D-myo-inositol (1-16:0, 2-18:1) [Golgi membrane] -> inositol phosphomannosylinositol phosphoceramide C (C24) [Golgi] + diglyceride (1-16:0, 2-18:1) [Golgi membrane]
   Genes: IPT1

768. inositolphosphotransferase (PI (1-16:1, 2-18:1) MIPC-C (C24)) (r_3401), EC 2.-.-.-
   mannosylinositol phosphorylceramide C (C24) [Golgi] + 1-phosphatidyl-1D-myo-inositol (1-16:1, 2-18:1) [Golgi membrane] -> inositol phosphomannosylinositol phosphoceramide C (C24) [Golgi] + diglyceride (1-16:1, 2-18:1) [Golgi membrane]
   Genes: IPT1

769. inositolphosphotransferase (PI (1-18:0, 2-18:1) MIPC-C (C24)) (r_3402), EC 2.-.-.-
   mannosylinositol phosphorylceramide C (C24) [Golgi] + 1-phosphatidyl-1D-myo-inositol (1-18:0, 2-18:1) [Golgi membrane] -> inositol phosphomannosylinositol phosphoceramide C (C24) [Golgi] + diglyceride (1-18:0, 2-18:1) [Golgi membrane]
   Genes: IPT1